L-methionine biosynthesis via de novo pathway in Gordonia phthalatica

Class: Amino-acid biosynthesis. Proteins placed by automatic annotation (unreviewed entries).

Sub-pathway: L-homocysteine from O-succinyl-L-homoserine
Step 1 of 1. Genes: metZ (ACH46_17840, A0A0N9MSE8)
  O-succinyl-L-homoserine + hydrogen sulfide = L-homocysteine + succinate [RHEA:27826]

Sub-pathway: L-homoserine from L-aspartate
Step 1 of 3: aspartate kinase (EC 2.7.2.4). Genes: ACH46_01880 (A0A0N9N911)
  L-aspartate + ATP = 4-phospho-L-aspartate + ADP [RHEA:23776]
Step 2 of 3: aspartate-semialdehyde dehydrogenase (EC 1.2.1.11). Genes: asd (ACH46_01885, A0A0N9N8D6)
  L-aspartate 4-semialdehyde + phosphate + NADP(+) = 4-phospho-L-aspartate + NADPH + H(+) [RHEA:24284]
Step 3 of 3: homoserine dehydrogenase (EC 1.1.1.3). Genes: ACH46_07155 (A0A0N9NAD0)
  L-homoserine + NAD(+) = L-aspartate 4-semialdehyde + NADH + H(+) [RHEA:15757]
  L-homoserine + NADP(+) = L-aspartate 4-semialdehyde + NADPH + H(+) [RHEA:15761]

Sub-pathway: L-methionine from L-homocysteine (MetE route)
Step 1 of 1: 5-methyltetrahydropteroyltriglutamate--homocysteine S-methyltransferase (EC 2.1.1.14). Genes: metE (ACH46_06750, A0A0N9N845)
  5-methyltetrahydropteroyltri-L-glutamate + L-homocysteine = tetrahydropteroyltri-L-glutamate + L-methionine [RHEA:21196]

Sub-pathway: L-methionine from L-homocysteine (MetH route)
Step 1 of 1: methionine synthase (EC 2.1.1.13). Genes: ACH46_10435 (A0A0N9N3E2)
  (6S)-5-methyl-5,6,7,8-tetrahydrofolate + L-homocysteine = (6S)-5,6,7,8-tetrahydrofolate + L-methionine [RHEA:11172]

Sub-pathway: O-acetyl-L-homoserine from L-homoserine
Step 1 of 1: homoserine O-acetyltransferase (EC 2.3.1.31). Genes: metXA (ACH46_06435, A0A0N9N804), metAA (ACH46_19020, A0A0N9NGF9)
  L-homoserine + acetyl-CoA = O-acetyl-L-homoserine + CoA [RHEA:13701]
